Transport, extracellular in Paracoccus homiensis DSM 17862
Subsystem of EMBL GEMs Paracoccus homiensis DSM 17862, a genome-scale metabolic model of Paracoccus homiensis DSM 17862. It holds 28 reactions and 23 genes.
The model file names no subsystems; reactions are grouped by the subsystem or pathway that their identifiers have in BiGG, VMH, KEGG or MetaCyc, so a group may be only a fragment of its pathway.

1. Acetoacetate transport via proton symport
   Acetoacetate [extracellular space] + H+ [extracellular space] <=> Acetoacetate [cytosol] + H+ [cytosol]
   Genes: WP_090734276.1

2. Acetaldehyde reversible transport
   Acetaldehyde [extracellular space] <=> Acetaldehyde [cytosol]
   Genes: none (spontaneous)

3. L alanine reversible transport via proton symport
   L-Alanine [extracellular space] + H+ [extracellular space] <=> L-Alanine [cytosol] + H+ [cytosol]
   Genes: WP_090731733.1 or WP_090733160.1

4. Alanine-Sodium symporter
   L-Alanine [extracellular space] + Sodium [extracellular space] => L-Alanine [cytosol] + Sodium [cytosol]
   Genes: WP_090731733.1

5. Butyrate transport via proton symport, reversible
   Butyrate (n-C4:0) [extracellular space] + H+ [extracellular space] <=> Butyrate (n-C4:0) [cytosol] + H+ [cytosol]
   Genes: WP_090734276.1

6. Benzoate transport (diffusion)
   Benzoate [extracellular space] <=> Benzoate [cytosol]
   Genes: none (spontaneous)

7. Choline transport via proton symport
   Choline [extracellular space] + H+ [extracellular space] <=> Choline [cytosol] + H+ [cytosol]
   Genes: WP_090732042.1 or WP_090738099.1

8. CO2 transporter via diffusion
   CO2 [extracellular space] <=> CO2 [cytosol]
   Genes: none (spontaneous)

9. D lactate transport via proton symport
   H+ [extracellular space] + D-Lactate [extracellular space] <=> H+ [cytosol] + D-Lactate [cytosol]

10. Ethanolamine transport via diffusion  extracellular
   Ethanolamine [extracellular space] <=> Ethanolamine [cytosol]

11. L-fucose transport via proton symport
   L-Fucose [extracellular space] + H+ [extracellular space] <=> L-Fucose [cytosol] + H+ [cytosol]

12. Glycine reversible transport via proton symport
   Glycine [extracellular space] + H+ [extracellular space] <=> Glycine [cytosol] + H+ [cytosol]
   Genes: WP_090731733.1

13. H2O transport via diffusion
   H2O [extracellular space] <=> H2O [cytosol]
   Genes: none (spontaneous)

14. H2St
   Hydrogen sulfide [extracellular space] <=> Hydrogen sulfide [cytosol]
   Genes: none (spontaneous)

15. Potassium reversible transport  via proton symport
   H+ [extracellular space] + Potassium [extracellular space] => H+ [cytosol] + Potassium [cytosol]
   Genes: WP_090733435.1 or WP_090733771.1 or WP_090734621.1 or (WP_090733435.1 and WP_090733563.1)

16. Lactose transport via proton symport
   H+ [extracellular space] + Lactose [extracellular space] <=> H+ [cytosol] + Lactose [cytosol]

17. Melibiose transport in via symport
   H+ [extracellular space] + Melibiose [extracellular space] => H+ [cytosol] + Melibiose [cytosol]

18. Sodium proton antiporter  HNA is 11
   Sodium [cytosol] + H+ [extracellular space] => H+ [cytosol] + Sodium [extracellular space]
   Genes: WP_090732247.1 or WP_090732248.1 or WP_090732250.1 or WP_090732251.1 or WP_090732253.1 or WP_090732254.1 or WP_090736589.1

19. Sodium proton antiporter (H:NA is 1.5)
   2 Sodium [cytosol] + 3 H+ [extracellular space] => 3 H+ [cytosol] + 2 Sodium [extracellular space]
   Genes: WP_090736679.1

20. Ammonia reversible transport
   Ammonium [extracellular space] <=> Ammonium [cytosol]
   Genes: WP_090734270.1 (can also be spontaneous)

21. NO transport (diffusion)
   Nitric oxide [extracellular space] <=> Nitric oxide [cytosol]

22. O2 transport  diffusion
   O2 [extracellular space] <=> O2 [cytosol]
   Genes: none (spontaneous)

23. Phosphate reversible transport via symport
   H+ [extracellular space] + Phosphate [extracellular space] <=> H+ [cytosol] + Phosphate [cytosol]
   Genes: WP_090731995.1 or WP_090732000.1

24. L proline reversible transport via proton symport
   H+ [extracellular space] + L-Proline [extracellular space] <=> H+ [cytosol] + L-Proline [cytosol]
   Genes: WP_090735815.1

25. Na+/Proline-L symporter
   Sodium [extracellular space] + L-Proline [extracellular space] => Sodium [cytosol] + L-Proline [cytosol]
   Genes: WP_090735815.1

26. Pyridoxine transport via diffusion
   Pyridoxine [extracellular space] <=> Pyridoxine [cytosol]

27. SO4t4 2
   2 Sodium [extracellular space] + Sulfate [extracellular space] => 2 Sodium [cytosol] + Sulfate [cytosol]
   Genes: WP_090734928.1

28. Spermidine transport out via proton antiport
   Spermidine [cytosol] + H+ [extracellular space] => H+ [cytosol] + Spermidine [extracellular space]
   Genes: WP_090731793.1